Organism: Manihot esculenta
Source: MapMan bin assignment (MapMan store resource 540)

Genes assigned to this bin (1):
- LOC110630206 (carbamoyl-phosphate synthase small chain, chloroplastic)

MapMan bin: Amino acid metabolism > glutamate group amino acid biosynthesis > glutamate-derived amino acids > arginine > carbamoyl phosphate synthetase heterodimer > small subunit
Identifier: 4.1.1.2.1.2
Parent bin: Amino acid metabolism > glutamate group amino acid biosynthesis > glutamate-derived amino acids > arginine > carbamoyl phosphate synthetase heterodimer
